Pathway: Chloroalkane and chloroalkene degradation - Tenacibaculum polynesiense
KEGG pathway tpoy00625
Organism: Tenacibaculum polynesiense (Prokaryotes > Bacteria > Bacteroidota > Tenacibaculum)
Genes are placed on KEGG's reference pathway by orthology. The organism may not use every step.
Only part of this genome's gene assignments is listed here.
Class: Metabolism > Xenobiotics biodegradation and metabolism

Reactions:
  Chloroacetaldehyde => Chloroacetic acid. Chloroacetaldehyde + NAD+ + H2O <=> Chloroacetic acid + NADH + H+ (R05286, EC 1.2.1.3). Catalysed by aldehyde dehydrogenase (NAD+): aldH (T19A14A_3319).
  trans-3-Chloroallyl aldehyde => trans-3-Chloroacrylic acid. trans-3-Chloroallyl aldehyde + H2O <=> trans-3-Chloroacrylic acid + 2 H+ (R05237, EC 1.2.1.3). Catalysed by aldehyde dehydrogenase (NAD+): aldH.
  cis-3-Chloroallyl aldehyde => cis-3-Chloroacrylic acid. cis-3-Chloroallyl aldehyde + H2O <=> cis-3-Chloroacrylic acid + 2 H+ (R05238, EC 1.2.1.3). Catalysed by aldehyde dehydrogenase (NAD+): aldH.
